A KEGG organism pathway
Organism: Cupriavidus taiwanensis (Prokaryotes > Bacteria > Betaproteobacteria > Cupriavidus)
Genes are placed on KEGG's reference pathway by orthology. The organism may not use every step.

Reaction sequence 1
Step 1: Pimeloyl-[acyl-carrier protein] => 8-Amino-7-oxononanoate. Pimeloyl-[acyl-carrier protein] + L-Alanine <=> 8-Amino-7-oxononanoate + Acyl-carrier protein + CO2 (R10124, EC 2.3.1.47). Catalysed by 8-amino-7-oxononanoate synthase: RALTA_B0421, bioF (RALTA_A0124).
Step 2: New starting compound: Pimeloyl-CoA => 8-Amino-7-oxononanoate. Pimeloyl-CoA + L-Alanine <=> 8-Amino-7-oxononanoate + CoA + CO2 (R03210, EC 2.3.1.47). Catalysed by 8-amino-7-oxononanoate synthase: RALTA_B0421, bioF.
Step 3: 8-Amino-7-oxononanoate => 7,8-Diaminononanoate. S-Adenosyl-L-methionine + 8-Amino-7-oxononanoate <=> S-Adenosyl-4-methylthio-2-oxobutanoate + 7,8-Diaminononanoate (R03231, EC 2.6.1.62). Catalysed by adenosylmethionine---8-amino-7-oxononanoate aminotransferase: bioA (RALTA_A0123).
Step 4: 7,8-Diaminononanoate => Dethiobiotin. ATP + 7,8-Diaminononanoate + CO2 <=> ADP + Orthophosphate + Dethiobiotin (R03182, EC 6.3.3.3). Catalysed by dethiobiotin synthetase: bioD (RALTA_A0125).
Step 5: Dethiobiotin => Biotin. Dethiobiotin + Sulfur donor + 2 S-Adenosyl-L-methionine + 2 e- + 2 H+ <=> Biotin + 2 L-Methionine + 2 5'-Deoxyadenosine (R01078, EC 2.8.1.6). Catalysed by biotin synthase: bioB (RALTA_A0126).

Reaction sequence 2 (genes listed for only part of it)
Step 1: Malonyl-[acyl-carrier protein] => Malonyl-[acp] methyl ester. S-Adenosyl-L-methionine + Malonyl-[acyl-carrier protein] <=> S-Adenosyl-L-homocysteine + Malonyl-[acp] methyl ester (R09543, EC 2.1.1.197). Catalysed by malonyl-CoA O-methyltransferase: RALTA_A0284.
Step 2: Malonyl-[acp] methyl ester => 3-Ketoglutaryl-[acp] methyl ester. Malonyl-[acp] methyl ester + Malonyl-[acyl-carrier protein] <=> 3-Ketoglutaryl-[acp] methyl ester + CO2 + Acyl-carrier protein (R10115, EC 2.3.1.179, 2.3.1.41). Catalysed by 3-oxoacyl-[acyl-carrier-protein] synthase I: RALTA_B1477; 3-oxoacyl-[acyl-carrier-protein] synthase II: fabF (RALTA_A2067).
Step 3: 3-Ketoglutaryl-[acp] methyl ester => 3-Hydroxyglutaryl-[acp] methyl ester. 3-Ketoglutaryl-[acp] methyl ester + NADPH + H+ <=> 3-Hydroxyglutaryl-[acp] methyl ester + NADP+ (R10116, EC 1.1.1.100). Catalysed by 3-oxoacyl-[acyl-carrier protein] reductase: RALTA_A0729, RALTA_A0876, fabG1 (RALTA_A2070), RALTA_A2639, fabG2 (RALTA_B2239), RALTA_B0508, RALTA_B0209.
Step 4: 3-Hydroxyglutaryl-[acp] methyl ester => Enoylglutaryl-[acp] methyl ester. 3-Hydroxyglutaryl-[acp] methyl ester <=> Enoylglutaryl-[acp] methyl ester + H2O (R10117, EC 4.2.1.59). Catalysed by 3-hydroxyacyl-[acyl-carrier-protein] dehydratase: fabZ (RALTA_A1680).
Step 5: Enoylglutaryl-[acp] methyl ester => Glutaryl-[acp] methyl ester. Enoylglutaryl-[acp] methyl ester + NADPH + H+ <=> Glutaryl-[acp] methyl ester + NADP+ (R10118, EC 1.3.1.10). Catalysed by enoyl-[acyl-carrier protein] reductase I: fabI1 (RALTA_A1954), fabI2 (RALTA_A1398).
Step 6: Glutaryl-[acp] methyl ester => 3-Ketopimeloyl-[acp] methyl ester. Glutaryl-[acp] methyl ester + Malonyl-[acyl-carrier protein] <=> 3-Ketopimeloyl-[acp] methyl ester + CO2 + Acyl-carrier protein (R10119, EC 2.3.1.179, 2.3.1.41). Catalysed by 3-oxoacyl-[acyl-carrier-protein] synthase I: RALTA_B1477; 3-oxoacyl-[acyl-carrier-protein] synthase II: fabF.
Step 7: 3-Ketopimeloyl-[acp] methyl ester => 3-Hydroxypimeloyl-[acp] methyl ester. 3-Ketopimeloyl-[acp] methyl ester + NADPH + H+ <=> 3-Hydroxypimeloyl-[acp] methyl ester + NADP+ (R10120, EC 1.1.1.100). Catalysed by 3-oxoacyl-[acyl-carrier protein] reductase: RALTA_A0729, RALTA_A0876, fabG1, RALTA_A2639, fabG2, RALTA_B0508, RALTA_B0209.
Step 8: 3-Hydroxypimeloyl-[acp] methyl ester => Enoylpimeloyl-[acp] methyl ester. 3-Hydroxypimeloyl-[acp] methyl ester <=> Enoylpimeloyl-[acp] methyl ester + H2O (R10121, EC 4.2.1.59). Catalysed by 3-hydroxyacyl-[acyl-carrier-protein] dehydratase: fabZ.
Step 9: Enoylpimeloyl-[acp] methyl ester => Pimeloyl-[acyl-carrier protein] methyl ester. Enoylpimeloyl-[acp] methyl ester + NADPH + H+ <=> Pimeloyl-[acyl-carrier protein] methyl ester + NADP+ (R10122, EC 1.3.1.10). Catalysed by enoyl-[acyl-carrier protein] reductase I: fabI1, fabI2.
Step 10: Pimeloyl-[acyl-carrier protein] methyl ester => Pimeloyl-[acyl-carrier protein]. Reaction R09725. No gene is listed for this step.

Further reactions
  8-Amino-7-(carboxyamino)nonanoate => Dethiobiotin. 8-Amino-7-(carboxyamino)nonanoate + ATP <=> Dethiobiotin + ADP + Orthophosphate (R12934, EC 6.3.3.3). Catalysed by dethiobiotin synthetase: bioD.
  Biotin => Biotinyl-5'-AMP. ATP + Biotin <=> Diphosphate + Biotinyl-5'-AMP (R01074, EC 6.3.4.15). Catalysed by BirA family transcriptional regulator, biotin operon repressor / biotin---[acetyl-CoA-carboxylase] ligase: RALTA_A0077.
  Biotinyl-5'-AMP => Holo-[carboxylase]. Biotinyl-5'-AMP + Apo-[carboxylase] <=> AMP + Holo-[carboxylase] (R05145, EC 6.3.4.15). Catalysed by BirA family transcriptional regulator, biotin operon repressor / biotin---[acetyl-CoA-carboxylase] ligase: RALTA_A0077.

The pathway described above: Biotin metabolism - Cupriavidus taiwanensis
KEGG pathway cti00780
Class: Metabolism > Metabolism of cofactors and vitamins

Modules complete in this genome
  Biotin biosynthesis, pimeloyl-ACP/CoA => biotin (M00123)
